# Fatty acid biosynthesis - Bacillus tequilensis
KEGG pathway bteq00061
Organism: Bacillus tequilensis (Prokaryotes > Bacteria > Bacilli > Bacillus)
Projected from a reference pathway through KEGG orthologs, so not all of it need apply to this organism.
Only part of this genome's gene assignments is listed here.
Class: Metabolism > Lipid metabolism

## Fatty acid biosynthesis, elongation (module M00083, complete in this genome)
1. Acetyl-[acyl-carrier protein] + Malonyl-[acyl-carrier protein] => Acetoacetyl-[acp]. Acetyl-[acyl-carrier protein] + Malonyl-[acyl-carrier protein] <=> Acetoacetyl-[acp] + CO2 + Acyl-carrier protein (R04355, EC 2.3.1.179). Catalysed by 3-oxoacyl-[acyl-carrier-protein] synthase II: fabF (G4P54_05965), fabF (G4P54_20855).
2. Acetoacetyl-[acp] <=> (3R)-3-Hydroxybutanoyl-[acyl-carrier protein]. (3R)-3-Hydroxybutanoyl-[acyl-carrier protein] + NADP+ <=> Acetoacetyl-[acp] + NADPH + H+ (R04533, EC 1.1.1.100). Catalysed by 3-oxoacyl-[acyl-carrier protein] reductase: G4P54_03100, fabG (G4P54_08310), G4P54_08790, G4P54_14995, G4P54_16865, G4P54_17235.
3. (3R)-3-Hydroxybutanoyl-[acyl-carrier protein] <=> But-2-enoyl-[acyl-carrier protein]. (3R)-3-Hydroxybutanoyl-[acyl-carrier protein] <=> But-2-enoyl-[acyl-carrier protein] + H2O (R04428, EC 4.2.1.59). Catalysed by 3-hydroxyacyl-[acyl-carrier-protein] dehydratase: G4P54_02210, fabZ (G4P54_18695).
4. But-2-enoyl-[acyl-carrier protein] <=> Butyryl-[acp]. Butyryl-[acp] + NAD+ <=> But-2-enoyl-[acyl-carrier protein] + NADH + H+ (R04429, EC 1.3.1.9). Catalysed by enoyl-[acyl-carrier protein] reductase I: fabI (G4P54_06165). Alternatively: Butyryl-[acp] + NADP+ <=> But-2-enoyl-[acyl-carrier protein] + NADPH + H+ (R04430, EC 1.3.1.10, 1.3.1.104). Catalysed by enoyl-[acyl-carrier protein] reductase I: fabI; enoyl-[acyl-carrier protein] reductase III: fabL (G4P54_04520).
5. Butyryl-[acp] + Malonyl-[acyl-carrier protein] => 3-Oxohexanoyl-[acp]. Butyryl-[acp] + Malonyl-[acyl-carrier protein] <=> 3-Oxohexanoyl-[acp] + CO2 + Acyl-carrier protein (R04952, EC 2.3.1.179). Catalysed by 3-oxoacyl-[acyl-carrier-protein] synthase II: fabF.
6. 3-Oxohexanoyl-[acp] <=> (3R)-3-Hydroxyhexanoyl-[acyl-carrier protein]. (3R)-3-Hydroxyhexanoyl-[acyl-carrier protein] + NADP+ <=> 3-Oxohexanoyl-[acp] + NADPH + H+ (R04953, EC 1.1.1.100). Catalysed by 3-oxoacyl-[acyl-carrier protein] reductase: G4P54_03100, fabG, G4P54_08790, G4P54_14995, G4P54_16865, G4P54_17235.
7. (3R)-3-Hydroxyhexanoyl-[acyl-carrier protein] <=> trans-Hex-2-enoyl-[acp]. (3R)-3-Hydroxyhexanoyl-[acyl-carrier protein] <=> trans-Hex-2-enoyl-[acp] + H2O (R04954, EC 4.2.1.59). Catalysed by 3-hydroxyacyl-[acyl-carrier-protein] dehydratase: G4P54_02210, fabZ.
8. trans-Hex-2-enoyl-[acp] <=> Hexanoyl-[acp]. Hexanoyl-[acp] + NAD+ <=> trans-Hex-2-enoyl-[acp] + NADH + H+ (R04955, EC 1.3.1.9). Catalysed by enoyl-[acyl-carrier protein] reductase I: fabI. Alternatively: Hexanoyl-[acp] + NADP+ <=> trans-Hex-2-enoyl-[acp] + NADPH + H+ (R04956, EC 1.3.1.10, 1.3.1.104). Catalysed by enoyl-[acyl-carrier protein] reductase I: fabI; enoyl-[acyl-carrier protein] reductase III: fabL.
9. Hexanoyl-[acp] + Malonyl-[acyl-carrier protein] => 3-Oxooctanoyl-[acp]. Hexanoyl-[acp] + Malonyl-[acyl-carrier protein] <=> 3-Oxooctanoyl-[acp] + CO2 + Acyl-carrier protein (R04957, EC 2.3.1.179). Catalysed by 3-oxoacyl-[acyl-carrier-protein] synthase II: fabF.
10. 3-Oxooctanoyl-[acp] <=> (3R)-3-Hydroxyoctanoyl-[acyl-carrier protein]. (3R)-3-Hydroxyoctanoyl-[acyl-carrier protein] + NADP+ <=> 3-Oxooctanoyl-[acp] + NADPH + H+ (R04536, EC 1.1.1.100). Catalysed by 3-oxoacyl-[acyl-carrier protein] reductase: G4P54_03100, fabG, G4P54_08790, G4P54_14995, G4P54_16865, G4P54_17235.
11. (3R)-3-Hydroxyoctanoyl-[acyl-carrier protein] <=> trans-Oct-2-enoyl-[acp]. (3R)-3-Hydroxyoctanoyl-[acyl-carrier protein] <=> trans-Oct-2-enoyl-[acp] + H2O (R04537, EC 4.2.1.59). Catalysed by 3-hydroxyacyl-[acyl-carrier-protein] dehydratase: G4P54_02210, fabZ.
12. trans-Oct-2-enoyl-[acp] <=> Octanoyl-[acp]. Octanoyl-[acp] + NAD+ <=> trans-Oct-2-enoyl-[acp] + NADH + H+ (R04958, EC 1.3.1.9). Catalysed by enoyl-[acyl-carrier protein] reductase I: fabI. Alternatively: Octanoyl-[acp] + NADP+ <=> trans-Oct-2-enoyl-[acp] + NADPH + H+ (R04959, EC 1.3.1.10, 1.3.1.104). Catalysed by enoyl-[acyl-carrier protein] reductase I: fabI; enoyl-[acyl-carrier protein] reductase III: fabL.
13. Octanoyl-[acp] + Malonyl-[acyl-carrier protein] => 3-Oxodecanoyl-[acp]. Octanoyl-[acp] + Malonyl-[acyl-carrier protein] <=> 3-Oxodecanoyl-[acp] + CO2 + Acyl-carrier protein (R04960, EC 2.3.1.179). Catalysed by 3-oxoacyl-[acyl-carrier-protein] synthase II: fabF.
14. 3-Oxodecanoyl-[acp] <=> (3R)-3-Hydroxydecanoyl-[acyl-carrier protein]. (3R)-3-Hydroxydecanoyl-[acyl-carrier protein] + NADP+ <=> 3-Oxodecanoyl-[acp] + NADPH (R04534, EC 1.1.1.100). Catalysed by 3-oxoacyl-[acyl-carrier protein] reductase: G4P54_03100, fabG, G4P54_08790, G4P54_14995, G4P54_16865, G4P54_17235.
15. (3R)-3-Hydroxydecanoyl-[acyl-carrier protein] <=> trans-Dec-2-enoyl-[acp]. (3R)-3-Hydroxydecanoyl-[acyl-carrier protein] <=> trans-Dec-2-enoyl-[acp] + H2O (R04535, EC 4.2.1.59). Catalysed by 3-hydroxyacyl-[acyl-carrier-protein] dehydratase: G4P54_02210, fabZ.
16. trans-Dec-2-enoyl-[acp] <=> Decanoyl-[acp]. Decanoyl-[acp] + NAD+ <=> trans-Dec-2-enoyl-[acp] + NADH + H+ (R04961, EC 1.3.1.9). Catalysed by enoyl-[acyl-carrier protein] reductase I: fabI. Alternatively: Decanoyl-[acp] + NADP+ <=> trans-Dec-2-enoyl-[acp] + NADPH + H+ (R04962, EC 1.3.1.10, 1.3.1.104). Catalysed by enoyl-[acyl-carrier protein] reductase I: fabI; enoyl-[acyl-carrier protein] reductase III: fabL.
17. Decanoyl-[acp] + Malonyl-[acyl-carrier protein] => 3-Oxododecanoyl-[acp]. Decanoyl-[acp] + Malonyl-[acyl-carrier protein] <=> 3-Oxododecanoyl-[acp] + CO2 + Acyl-carrier protein (R04963, EC 2.3.1.179). Catalysed by 3-oxoacyl-[acyl-carrier-protein] synthase II: fabF.
18. 3-Oxododecanoyl-[acp] <=> (3R)-3-Hydroxydodecanoyl-[acyl-carrier protein]. (3R)-3-Hydroxydodecanoyl-[acyl-carrier protein] + NADP+ <=> 3-Oxododecanoyl-[acp] + NADPH + H+ (R04964, EC 1.1.1.100). Catalysed by 3-oxoacyl-[acyl-carrier protein] reductase: G4P54_03100, fabG, G4P54_08790, G4P54_14995, G4P54_16865, G4P54_17235.
19. (3R)-3-Hydroxydodecanoyl-[acyl-carrier protein] <=> trans-Dodec-2-enoyl-[acp]. (3R)-3-Hydroxydodecanoyl-[acyl-carrier protein] <=> trans-Dodec-2-enoyl-[acp] + H2O (R04965, EC 4.2.1.59). Catalysed by 3-hydroxyacyl-[acyl-carrier-protein] dehydratase: G4P54_02210, fabZ.
20. trans-Dodec-2-enoyl-[acp] <=> Dodecanoyl-[acyl-carrier protein]. Dodecanoyl-[acyl-carrier protein] + NAD+ <=> trans-Dodec-2-enoyl-[acp] + NADH + H+ (R04724, EC 1.3.1.9). Catalysed by enoyl-[acyl-carrier protein] reductase I: fabI. Alternatively: Dodecanoyl-[acyl-carrier protein] + NADP+ <=> trans-Dodec-2-enoyl-[acp] + NADPH + H+ (R04725, EC 1.3.1.10, 1.3.1.104). Catalysed by enoyl-[acyl-carrier protein] reductase I: fabI; enoyl-[acyl-carrier protein] reductase III: fabL.
21. Dodecanoyl-[acyl-carrier protein] + Malonyl-[acyl-carrier protein] => 3-Oxotetradecanoyl-[acp]. Dodecanoyl-[acyl-carrier protein] + Malonyl-[acyl-carrier protein] <=> 3-Oxotetradecanoyl-[acp] + CO2 + Acyl-carrier protein (R04726, EC 2.3.1.179). Catalysed by 3-oxoacyl-[acyl-carrier-protein] synthase II: fabF.
22. 3-Oxotetradecanoyl-[acp] <=> (3R)-3-Hydroxytetradecanoyl-[acyl-carrier protein]. (3R)-3-Hydroxytetradecanoyl-[acyl-carrier protein] + NADP+ <=> 3-Oxotetradecanoyl-[acp] + NADPH + H+ (R04566, EC 1.1.1.100). Catalysed by 3-oxoacyl-[acyl-carrier protein] reductase: G4P54_03100, fabG, G4P54_08790, G4P54_14995, G4P54_16865, G4P54_17235.
23. (3R)-3-Hydroxytetradecanoyl-[acyl-carrier protein] <=> trans-Tetradec-2-enoyl-[acp]. (3R)-3-Hydroxytetradecanoyl-[acyl-carrier protein] <=> trans-Tetradec-2-enoyl-[acp] + H2O (R04568, EC 4.2.1.59). Catalysed by 3-hydroxyacyl-[acyl-carrier-protein] dehydratase: G4P54_02210, fabZ.
24. trans-Tetradec-2-enoyl-[acp] <=> Tetradecanoyl-[acp]. Tetradecanoyl-[acp] + NAD+ <=> trans-Tetradec-2-enoyl-[acp] + NADH + H+ (R04966, EC 1.3.1.9). Catalysed by enoyl-[acyl-carrier protein] reductase I: fabI. Alternatively: Tetradecanoyl-[acp] + NADP+ <=> trans-Tetradec-2-enoyl-[acp] + NADPH + H+ (R04967, EC 1.3.1.10, 1.3.1.104). Catalysed by enoyl-[acyl-carrier protein] reductase I: fabI; enoyl-[acyl-carrier protein] reductase III: fabL.
25. Tetradecanoyl-[acp] + Malonyl-[acyl-carrier protein] => 3-Oxohexadecanoyl-[acp]. Tetradecanoyl-[acp] + Malonyl-[acyl-carrier protein] <=> 3-Oxohexadecanoyl-[acp] + CO2 + Acyl-carrier protein (R04968, EC 2.3.1.179). Catalysed by 3-oxoacyl-[acyl-carrier-protein] synthase II: fabF.
26. 3-Oxohexadecanoyl-[acp] <=> (3R)-3-Hydroxypalmitoyl-[acyl-carrier protein]. (3R)-3-Hydroxypalmitoyl-[acyl-carrier protein] + NADP+ <=> 3-Oxohexadecanoyl-[acp] + NADPH + H+ (R04543, EC 1.1.1.100). Catalysed by 3-oxoacyl-[acyl-carrier protein] reductase: G4P54_03100, fabG, G4P54_08790, G4P54_14995, G4P54_16865, G4P54_17235.
27. (3R)-3-Hydroxypalmitoyl-[acyl-carrier protein] <=> trans-Hexadec-2-enoyl-[acp]. (3R)-3-Hydroxypalmitoyl-[acyl-carrier protein] <=> trans-Hexadec-2-enoyl-[acp] + H2O (R04544, EC 4.2.1.59). Catalysed by 3-hydroxyacyl-[acyl-carrier-protein] dehydratase: G4P54_02210, fabZ.
28. trans-Hexadec-2-enoyl-[acp] <=> Hexadecanoyl-[acp]. Hexadecanoyl-[acp] + NAD+ <=> trans-Hexadec-2-enoyl-[acp] + NADH + H+ (R04969, EC 1.3.1.9). Catalysed by enoyl-[acyl-carrier protein] reductase I: fabI. Alternatively: Hexadecanoyl-[acp] + NADP+ <=> trans-Hexadec-2-enoyl-[acp] + NADPH + H+ (R04970, EC 1.3.1.10, 1.3.1.104). Catalysed by enoyl-[acyl-carrier protein] reductase I: fabI; enoyl-[acyl-carrier protein] reductase III: fabL.

## Fatty acid biosynthesis, initiation (module M00082, complete in this genome)
1. Acetyl-CoA <=> Malonyl-CoA. ATP + Acetyl-CoA + HCO3- <=> ADP + Orthophosphate + Malonyl-CoA (R00742, EC 6.4.1.2). Catalysed by acetyl-CoA carboxylase, biotin carboxylase subunit: G4P54_10435, accC (G4P54_12745); acetyl-CoA carboxylase carboxyl transferase subunit alpha: accA (G4P54_14875); acetyl-CoA carboxylase carboxyl transferase subunit beta: accD (G4P54_14880); acetyl-CoA carboxylase biotin carboxyl carrier protein: G4P54_10430, accB (G4P54_12750).
2. Malonyl-CoA => Malonyl-[acyl-carrier protein]. Malonyl-CoA + Acyl-carrier protein <=> CoA + Malonyl-[acyl-carrier protein] (R01626, EC 2.3.1.39). Catalysed by [acyl-carrier-protein] S-malonyltransferase: fabD (G4P54_08305), fabD (G4P54_10390).
3. From the substrate of step 1: Acetyl-CoA => Acetyl-[acyl-carrier protein]. Reaction R01624.
4. Acetyl-[acyl-carrier protein] + Malonyl-[acyl-carrier protein] => Acetoacetyl-[acp]. Reaction R04355 (fabF), as in step 1 of module M00083.
Alternative to steps 3-4: Acetyl-CoA + Malonyl-[acyl-carrier protein] => Acetoacetyl-[acp]. Acetyl-CoA + Malonyl-[acyl-carrier protein] <=> Acetoacetyl-[acp] + CoA + CO2 (R10707, EC 2.3.1.180). Catalysed by 3-oxoacyl-[acyl-carrier-protein] synthase III: G4P54_02680, G4P54_05400, fabH (G4P54_05960).

## Further reactions
Hexadecanoic acid => Palmitoyl-CoA. ATP + Hexadecanoic acid + CoA <=> AMP + Palmitoyl-CoA + Diphosphate (R01280, EC 6.2.1.3). Catalysed by long-chain-fatty-acid---CoA ligase: G4P54_05450, lcfA (G4P54_14550).
Acyl-[acyl-carrier protein] + Malonyl-[acyl-carrier protein] => 3-Oxoacyl-[acyl-carrier protein]. Acyl-[acyl-carrier protein] + Malonyl-[acyl-carrier protein] <=> 3-Oxoacyl-[acyl-carrier protein] + CO2 + Acyl-carrier protein (R02768, EC 2.3.1.179). Catalysed by 3-oxoacyl-[acyl-carrier-protein] synthase II: fabF.
3-Oxoacyl-[acyl-carrier protein] <=> (3R)-3-Hydroxyacyl-[acyl-carrier protein]. (3R)-3-Hydroxyacyl-[acyl-carrier protein] + NADP+ <=> 3-Oxoacyl-[acyl-carrier protein] + NADPH + H+ (R02767, EC 1.1.1.100). Catalysed by 3-oxoacyl-[acyl-carrier protein] reductase: G4P54_03100, fabG, G4P54_08790, G4P54_14995, G4P54_16865, G4P54_17235.
(3R)-3-Hydroxyacyl-[acyl-carrier protein] <=> trans-2,3-Dehydroacyl-[acyl-carrier protein]. (3R)-3-Hydroxyacyl-[acyl-carrier protein] <=> trans-2,3-Dehydroacyl-[acyl-carrier protein] + H2O (R10208, EC 4.2.1.59). Catalysed by 3-hydroxyacyl-[acyl-carrier-protein] dehydratase: G4P54_02210, fabZ.
trans-2,3-Dehydroacyl-[acyl-carrier protein] <=> Acyl-[acyl-carrier protein]. Acyl-[acyl-carrier protein] + NAD+ <=> trans-2,3-Dehydroacyl-[acyl-carrier protein] + NADH + H+ (R01403, EC 1.3.1.9). Catalysed by enoyl-[acyl-carrier protein] reductase I: fabI.
trans-2,3-Dehydroacyl-[acyl-carrier protein] <=> Acyl-[acyl-carrier protein]. Acyl-[acyl-carrier protein] + NADP+ <=> trans-2,3-Dehydroacyl-[acyl-carrier protein] + NADPH + H+ (R01404, EC 1.3.1.10, 1.3.1.104). Catalysed by enoyl-[acyl-carrier protein] reductase I: fabI; enoyl-[acyl-carrier protein] reductase III: fabL.
Hexadecanoyl-[acp] + Malonyl-[acyl-carrier protein] => 3-Oxostearoyl-[acp]. Hexadecanoyl-[acp] + Malonyl-[acyl-carrier protein] <=> 3-Oxostearoyl-[acp] + Acyl-carrier protein + CO2 (R07762, EC 2.3.1.179). Catalysed by 3-oxoacyl-[acyl-carrier-protein] synthase II: fabF.
3-Oxostearoyl-[acp] <=> (3R)-3-Hydroxyoctadecanoyl-[acyl-carrier protein]. 3-Oxostearoyl-[acp] + NADPH + H+ <=> (3R)-3-Hydroxyoctadecanoyl-[acyl-carrier protein] + NADP+ (R07763, EC 1.1.1.100). Catalysed by 3-oxoacyl-[acyl-carrier protein] reductase: G4P54_03100, fabG, G4P54_08790, G4P54_14995, G4P54_16865, G4P54_17235.
(3R)-3-Hydroxyoctadecanoyl-[acyl-carrier protein] <=> (2E)-Octadecenoyl-[acp]. (3R)-3-Hydroxyoctadecanoyl-[acyl-carrier protein] <=> (2E)-Octadecenoyl-[acp] + H2O (R07764, EC 2.3.1.-, 4.2.1.-). Catalysed by 3-hydroxyacyl-[acyl-carrier-protein] dehydratase: G4P54_02210, fabZ.
(2E)-Octadecenoyl-[acp] <=> Octadecanoyl-[acyl-carrier protein]. (2E)-Octadecenoyl-[acp] + NADH + H+ <=> Octadecanoyl-[acyl-carrier protein] + NAD+ (R07765, EC 1.3.1.9). Catalysed by enoyl-[acyl-carrier protein] reductase I: fabI.
Long-chain fatty acid => Long-chain acyl-CoA. ATP + Long-chain fatty acid + CoA <=> AMP + Diphosphate + Long-chain acyl-CoA (R00390, EC 6.2.1.3). Catalysed by long-chain-fatty-acid---CoA ligase: G4P54_05450, lcfA.

## Modules complete in this genome
beta-Oxidation, acyl-CoA synthesis (M00086)
Fatty acid biosynthesis, initiation (M00082)
Fatty acid biosynthesis, elongation (M00083)
